phaeogem Pelvetia canaliculata: pyruvate decarboxylation to acetyl CoA
Organism: Pelvetia canaliculata
3 reactions and 26 genes.

1. RXN0-1132
   a [pyruvate dehydrogenase E2 protein] N6-dihydrolipoyl-L-lysine + NAD+ => a [pyruvate dehydrogenase E2 protein] N6-lipoyl-L-lysine + NADH + H+  (cytosol)
   Genes: (P_canaliculata_contig14754_5999_1) or (P_canaliculata_contig14754_5999_1 and P_canaliculata_contig4140_16064_1) or (P_canaliculata_contig1421_5405_1) or (P_canaliculata_contig4140_16064_1)

2. RXN0-1134
   pyruvate + a [pyruvate dehydrogenase E2 protein] N6-lipoyl-L-lysine + H+ => a [pyruvate dehydrogenase E2 protein] N6-S-acetyldihydrolipoyl-L-lysine + CO2  (cytosol)
   Genes: (P_canaliculata_contig12_2583_1) or (P_canaliculata_contig13573_4584_1) or (P_canaliculata_contig8461_22263_1) or (P_canaliculata_contig14754_5999_1) or (P_canaliculata_contig6642_20056_1) or (P_canaliculata_contig333_14303_1) or (P_canaliculata_contig5945_19147_1) or (P_canaliculata_contig15829_7245_1) or (P_canaliculata_contig81_21847_1) or (P_canaliculata_contig104070_559_1 and P_canaliculata_contig7104_20633_1 and P_canaliculata_contig5945_19147_1) or (P_canaliculata_contig84769_22276_1 and P_canaliculata_contig15829_7245_1 and P_canaliculata_contig12_2583_1) or (P_canaliculata_contig4140_16064_1) or (P_canaliculata_contig81_21847_1 and P_canaliculata_contig8461_22263_1) or (P_canaliculata_contig104070_559_1 and P_canaliculata_contig7104_20633_1) or (P_canaliculata_contig15829_7245_1 and P_canaliculata_contig12_2583_1) or (P_canaliculata_contig4325_16465_1) or (P_canaliculata_contig84769_22276_1) or (P_canaliculata_contig104070_559_1) or (P_canaliculata_contig84769_22277_1)

3. Dihydrolipoamide S-acetyltransferase
   CoA + a [pyruvate dehydrogenase E2 protein] N6-S-acetyldihydrolipoyl-L-lysine => acetyl-CoA + a [pyruvate dehydrogenase E2 protein] N6-dihydrolipoyl-L-lysine  (cytosol)
   Genes: (P_canaliculata_contig9529_23555_1) or (P_canaliculata_contig4325_16465_1) or (P_canaliculata_contig13047_3954_1) or (P_canaliculata_contig5835_18954_1) or (P_canaliculata_contig59074_19100_1) or (P_canaliculata_contig38148_15410_1) or (P_canaliculata_contig593_19130_1) or (P_canaliculata_contig105_684_1 and P_canaliculata_contig38148_15410_1) or (P_canaliculata_contig148610_6144_1) or (P_canaliculata_contig105_684_1) or (P_canaliculata_contig84769_22277_1) or (P_canaliculata_contig13962_5087_1) or (P_canaliculata_contig35_14703_1)

Genes: P_canaliculata_contig14754_5999_1, P_canaliculata_contig4140_16064_1, P_canaliculata_contig1421_5405_1, P_canaliculata_contig9529_23555_1, P_canaliculata_contig4325_16465_1, P_canaliculata_contig13047_3954_1, P_canaliculata_contig5835_18954_1, P_canaliculata_contig59074_19100_1, P_canaliculata_contig38148_15410_1, P_canaliculata_contig593_19130_1, P_canaliculata_contig105_684_1, P_canaliculata_contig148610_6144_1, P_canaliculata_contig84769_22277_1, P_canaliculata_contig13962_5087_1, P_canaliculata_contig35_14703_1, P_canaliculata_contig12_2583_1, P_canaliculata_contig13573_4584_1, P_canaliculata_contig8461_22263_1, P_canaliculata_contig6642_20056_1, P_canaliculata_contig333_14303_1, P_canaliculata_contig5945_19147_1, P_canaliculata_contig15829_7245_1, P_canaliculata_contig81_21847_1, P_canaliculata_contig104070_559_1, P_canaliculata_contig7104_20633_1, P_canaliculata_contig84769_22276_1